EMBL GEMs Pseudonocardia acaciae DSM 45401: Galactose metabolism
Organism: Pseudonocardia acaciae DSM 45401
5 reactions and 2 genes.
The model file names no subsystems; reactions are grouped by the subsystem or pathway that their identifiers have in BiGG, VMH, KEGG or MetaCyc, so a group may be only a fragment of its pathway.

1. 6-phospho-beta-galactosidase (6PGALSZ)
   H2O + Lactose-6-phosphate -> D-Glucose + D-Galactose 6-phosphate  (cytosol)
   Genes: WP_028922243.1

2. Galactose-6-phosphate isomerase (GAL6PI)
   D-Galactose 6-phosphate <-> D-Tagatose 6-phosphate  (cytosol)

3. Galactose 1 phosphate uridylyltransferase (GALT), EC 2.7.7.64
   Alpha-D-Galactose 1-phosphate + H+ + UTP <-> Diphosphate + UDPgalactose  (cytosol)
   Genes: WP_028922328.1

4. Beta-glucuronidase (tryptophanyl) (GLCAASE3)
   H2O + Tryptophanyl-beta-D-glucuronide -> D-Glucuronate + H+ + L-Tryptophan  (cytosol)

5. Glucuronosyltransferase (tryptophanyl) (GLCURT)
   L-Tryptophan + UDP-D-glucuronate <-> UDP + Tryptophanyl-beta-D-glucuronide  (cytosol)